Lipoprotein biosynthesis (diacylglyceryl transfer) in Neptunomonas japonica JAMM 1380

Class: Protein modification. Proteins placed by automatic annotation (unreviewed entries).

Member: phosphatidylglycerol--prolipoprotein diacylglyceryl transferase (EC 2.5.1.145). Genes: lgt (NEJAP_3436, A0A7R6PF30)
  L-cysteinyl-[prolipoprotein] + a 1,2-diacyl-sn-glycero-3-phospho-(1'-sn-glycerol) = an S-1,2-diacyl-sn-glyceryl-L-cysteinyl-[prolipoprotein] + sn-glycerol 1-phosphate + H(+) [RHEA:56712]
